One subsystem of phaeogem Hapterophycus canaliculatus MALE, a genome-scale metabolic model of Hapterophycus canaliculatus: 6 reactions and 38 genes.

1. Carbon-dioxide:L-glutamine amido-ligase (ADP-forming,
   2 ATP + L-glutamine + hydrogencarbonate + H2O => L-glutamate + carbamoyl phosphate + 2 ADP + phosphate + 2 H+  (cytosol)
   Genes: (H_canaliculatus_M_contigs1111_1_1) or (H_canaliculatus_M_contigs12987_2_1 and H_canaliculatus_M_contigs4303_1_1) or (H_canaliculatus_M_contigs41001_1_1) or (H_canaliculatus_M_contigs49031_1_1 and H_canaliculatus_M_contigs26361_1_3) or (H_canaliculatus_M_contigs11352_1_1) or (H_canaliculatus_M_contigs23239_1_1 and H_canaliculatus_M_contigs16816_1_1) or (H_canaliculatus_M_contigs58328_1_1 and H_canaliculatus_M_contigs47244_1_1 and H_canaliculatus_M_contigs68264_1_1) or (H_canaliculatus_M_contigs16816_1_1) or (H_canaliculatus_M_contigs8243_1_1) or (H_canaliculatus_M_contigs2995_1_1) or (H_canaliculatus_M_contigs19154_1_1) or (H_canaliculatus_M_contigs3286_1_1 and H_canaliculatus_M_contigs53928_1_1 and H_canaliculatus_M_contigs35552_2_1 and H_canaliculatus_M_contigs49031_1_1 and H_canaliculatus_M_contigs16816_2_1 and H_canaliculatus_M_contigs64275_1_1 and H_canaliculatus_M_contigs73907_1_1 and H_canaliculatus_M_contigs45919_1_1 and H_canaliculatus_M_contigs11352_1_1 and H_canaliculatus_M_contigs26361_1_3) or (H_canaliculatus_M_contigs23239_1_1 and H_canaliculatus_M_contigs1111_1_1 and H_canaliculatus_M_contigs8243_1_1 and H_canaliculatus_M_contigs16816_1_1) or (H_canaliculatus_M_contigs41001_1_1 and H_canaliculatus_M_contigs58328_1_1 and H_canaliculatus_M_contigs41784_1_1 and H_canaliculatus_M_contigs47244_1_1 and H_canaliculatus_M_contigs68264_1_1) or (H_canaliculatus_M_contigs58328_1_1 and H_canaliculatus_M_contigs41001_1_1 and H_canaliculatus_M_contigs47244_1_1 and H_canaliculatus_M_contigs68264_1_1) or (H_canaliculatus_M_contigs20537_1_1 and H_canaliculatus_M_contigs49378_1_1 and H_canaliculatus_M_contigs19154_1_1) or (H_canaliculatus_M_contigs20537_1_1 and H_canaliculatus_M_contigs19154_1_1) or (H_canaliculatus_M_contigs47244_1_1 and H_canaliculatus_M_contigs68264_1_1) or (H_canaliculatus_M_contigs49031_1_1 and H_canaliculatus_M_contigs16816_2_1 and H_canaliculatus_M_contigs26361_1_3) or (H_canaliculatus_M_contigs32275_1_1 and H_canaliculatus_M_contigs74479_1_1) or (H_canaliculatus_M_contigs49378_1_1) or (H_canaliculatus_M_contigs35552_2_1) or (H_canaliculatus_M_contigs68264_1_1) or (H_canaliculatus_M_contigs12987_2_1) or (H_canaliculatus_M_contigs23239_1_1) or (H_canaliculatus_M_contigs56367_1_1) or (H_canaliculatus_M_contigs49031_1_1) or (H_canaliculatus_M_contigs41784_1_1) or (H_canaliculatus_M_contigs3286_1_1)

2. Carbamoyl-phosphate:L-aspartate carbamoyltransferase
   L-aspartate + carbamoyl phosphate <=> H+ + N-carbamoyl-L-aspartate + phosphate  (cytosol)
   Genes: (H_canaliculatus_M_contigs23239_1_1 and H_canaliculatus_M_contigs16816_1_1) or (H_canaliculatus_M_contigs32275_1_1 and H_canaliculatus_M_contigs74479_1_1) or (H_canaliculatus_M_contigs1111_1_1) or (H_canaliculatus_M_contigs3286_1_1 and H_canaliculatus_M_contigs53928_1_1 and H_canaliculatus_M_contigs35552_2_1 and H_canaliculatus_M_contigs49031_1_1 and H_canaliculatus_M_contigs16816_2_1 and H_canaliculatus_M_contigs64275_1_1 and H_canaliculatus_M_contigs73907_1_1 and H_canaliculatus_M_contigs45919_1_1 and H_canaliculatus_M_contigs11352_1_1 and H_canaliculatus_M_contigs26361_1_3) or (H_canaliculatus_M_contigs49031_1_1 and H_canaliculatus_M_contigs16816_2_1 and H_canaliculatus_M_contigs26361_1_3) or (H_canaliculatus_M_contigs8243_1_1) or (H_canaliculatus_M_contigs2995_1_1) or (H_canaliculatus_M_contigs4303_1_1) or (H_canaliculatus_M_contigs16816_1_1) or (H_canaliculatus_M_contigs12987_2_1) or (H_canaliculatus_M_contigs49031_1_1 and H_canaliculatus_M_contigs26361_1_3) or (H_canaliculatus_M_contigs23239_1_1) or (H_canaliculatus_M_contigs56367_1_1) or (H_canaliculatus_M_contigs49031_1_1) or (H_canaliculatus_M_contigs35552_2_1) or (H_canaliculatus_M_contigs3286_1_1) or (H_canaliculatus_M_contigs12987_2_1 and H_canaliculatus_M_contigs4303_1_1) or (H_canaliculatus_M_contigs11352_1_1) or (H_canaliculatus_M_contigs23239_1_1 and H_canaliculatus_M_contigs1111_1_1 and H_canaliculatus_M_contigs8243_1_1 and H_canaliculatus_M_contigs16816_1_1)

3. (S)-Dihydroorotate amidohydrolase
   (S)-dihydroorotate + H2O <=> H+ + N-carbamoyl-L-aspartate  (cytosol)
   Genes: (H_canaliculatus_M_contigs1111_1_1) or (H_canaliculatus_M_contigs12987_2_1 and H_canaliculatus_M_contigs4303_1_1) or (H_canaliculatus_M_contigs731_1_1) or (H_canaliculatus_M_contigs23239_1_1 and H_canaliculatus_M_contigs16816_1_1) or (H_canaliculatus_M_contigs49031_1_1 and H_canaliculatus_M_contigs26361_1_3) or (H_canaliculatus_M_contigs2995_1_1) or (H_canaliculatus_M_contigs11352_1_1) or (H_canaliculatus_M_contigs65046_1_1) or (H_canaliculatus_M_contigs8243_1_1) or (H_canaliculatus_M_contigs16816_1_1) or (H_canaliculatus_M_contigs65046_1_1 and H_canaliculatus_M_contigs731_1_1 and H_canaliculatus_M_contigs75792_1_1) or (H_canaliculatus_M_contigs3286_1_1 and H_canaliculatus_M_contigs53928_1_1 and H_canaliculatus_M_contigs35552_2_1 and H_canaliculatus_M_contigs49031_1_1 and H_canaliculatus_M_contigs16816_2_1 and H_canaliculatus_M_contigs64275_1_1 and H_canaliculatus_M_contigs73907_1_1 and H_canaliculatus_M_contigs45919_1_1 and H_canaliculatus_M_contigs11352_1_1 and H_canaliculatus_M_contigs26361_1_3) or (H_canaliculatus_M_contigs23239_1_1 and H_canaliculatus_M_contigs1111_1_1 and H_canaliculatus_M_contigs8243_1_1 and H_canaliculatus_M_contigs16816_1_1) or (H_canaliculatus_M_contigs32275_1_1 and H_canaliculatus_M_contigs74479_1_1) or (H_canaliculatus_M_contigs49031_1_1 and H_canaliculatus_M_contigs16816_2_1 and H_canaliculatus_M_contigs26361_1_3) or (H_canaliculatus_M_contigs12987_2_1) or (H_canaliculatus_M_contigs23239_1_1) or (H_canaliculatus_M_contigs56367_1_1) or (H_canaliculatus_M_contigs75792_1_1) or (H_canaliculatus_M_contigs49031_1_1) or (H_canaliculatus_M_contigs35552_2_1) or (H_canaliculatus_M_contigs3286_1_1)

4. dihydoorotic acid dehydrogenase (quinone8)
   an electron-transfer quinone + (S)-dihydroorotate => an electron-transfer quinol + orotate  (cytosol)
   Genes: (H_canaliculatus_M_contigs54241_1_1 and H_canaliculatus_M_contigs31097_1_1 and H_canaliculatus_M_contigs59376_1_1) or (H_canaliculatus_M_contigs31097_1_1 and H_canaliculatus_M_contigs59376_1_1) or (H_canaliculatus_M_contigs59376_1_1) or (H_canaliculatus_M_contigs31097_1_1)

5. Orotidine-5'-phosphate:pyrophosphate phosphoribosyltransferase
   orotidine 5'-phosphate + diphosphate <=> 5-phospho-α-D-ribose 1-diphosphate + orotate  (cytosol)
   Genes: (H_canaliculatus_M_contigs51007_1_1 and H_canaliculatus_M_contigs29992_1_1) or (H_canaliculatus_M_contigs38432_1_1 and H_canaliculatus_M_contigs70531_1_1) or (H_canaliculatus_M_contigs38432_1_1 and H_canaliculatus_M_contigs51007_1_1 and H_canaliculatus_M_contigs70531_1_1 and H_canaliculatus_M_contigs29992_1_1)

6. Orotidine-5'-phosphate carboxy-lyase
   H+ + orotidine 5'-phosphate => CO2 + UMP  (cytosol)
   Genes: (H_canaliculatus_M_contigs38432_1_1 and H_canaliculatus_M_contigs70531_1_1) or (H_canaliculatus_M_contigs38432_1_1 and H_canaliculatus_M_contigs51007_1_1 and H_canaliculatus_M_contigs70531_1_1 and H_canaliculatus_M_contigs29992_1_1) or (H_canaliculatus_M_contigs51007_1_1 and H_canaliculatus_M_contigs29992_1_1)

Subsystem: UMP biosynthesis I